Organism: Stappia indica. Proteins placed by automatic annotation (unreviewed entries).

Member: 6-carboxytetrahydropterin synthase (EC 4.1.2.50). Genes: SAMN05421512_11064 (A0A285TBT1)
  7,8-dihydroneopterin 3'-triphosphate + H2O = 6-carboxy-5,6,7,8-tetrahydropterin + triphosphate + acetaldehyde + 2 H(+) [RHEA:27966]

Pathway: 7-cyano-7-deazaguanine biosynthesis (purine metabolism) in Stappia indica.
